Riboflavin metabolism in Candidatus Pelagibacter ubique HTCC1062
Subsystem of KBase model GCF_000012345.1, a genome-scale metabolic model of Candidatus Pelagibacter ubique HTCC1062. It holds 9 reactions and 5 genes.
The model file names no subsystems; reactions are grouped by the subsystem or pathway that their identifiers have in BiGG, VMH, KEGG or MetaCyc, so a group may be only a fragment of its pathway.

1. D-ribulose 5-phosphate formate-lyase (L-3,4-dihydroxybutan-2-one 4-phosphate-forming) (rxn05040_c0), EC 4.1.99.12
   D-Ribulose5-phosphate => Formate + H+ + 3-4-dihydroxy-2-butanone4-phosphate  (cytosol)
   Genes: ribB [SAR11_RS05225]

2. 5-amino-6-(D-ribitylamino)uracil butanedionetransferase (rxn03080_c0), EC 2.5.1.78
   4--1-D-Ribitylamino-5-aminouracil + 3-4-dihydroxy-2-butanone4-phosphate <=> 2 H2O + Phosphate + H+ + 6-7-Dimethyl-8--1-D-ribityllumazine  (cytosol)
   Genes: ribH [SAR11_RS05220]

3. 6,7-Dimethyl-8-(1-D-ribityl)lumazine:6,7-dimethyl-8-(1-D-ribityl)lumazine 2,3-butanediyltransferase (rxn00048_c0), EC 2.5.1.9
   H+ + 2 6-7-Dimethyl-8--1-D-ribityllumazine => Riboflavin + 4--1-D-Ribitylamino-5-aminouracil  (cytosol)
   Genes: SAR11_RS05230

4. ATP:riboflavin 5'-phosphotransferase (rxn00392_c0), EC 2.7.1.26
   ATP + Riboflavin <=> ADP + FMN + H+  (cytosol)
   Genes: ribF [SAR11_RS00800]

5. ATP:FMN adenylyltransferase (rxn00122_c0), EC 2.7.7.2
   ATP + FMN => PPi + FAD  (cytosol)
   Genes: ribF [SAR11_RS00800]

6. GTP 7,8-8,9-dihydrolase (diphosphate-forming) (rxn00300_c0), EC 3.5.4.25
   3 H2O + GTP => PPi + Formate + 3 H+ + 2,5-Diamino-6-(5'-phosphoribosylamino)-4-pyrimidineone  (cytosol)
   Genes: ribB [SAR11_RS05225]

7. 2,5-Diamino-6-hydroxy-4-(5-phosphoribosylamino)-pyrimidine 2-aminohydrolase (rxn02475_c0), EC 3.5.4.26
   H2O + H+ + 2,5-Diamino-6-(5'-phosphoribosylamino)-4-pyrimidineone => NH3 + 5-Amino-6--5-phosphoribosylaminouracil  (cytosol)
   Genes: ribD [SAR11_RS05235]

8. 5-amino-6-(5-phosphoribitylamino)uracil:NADP+ 1'-oxidoreductase (rxn02474_c0), EC 1.1.1.193
   NADP + 5-Amino-6--5-phosphoribitylaminouracil <=> NADPH + H+ + 5-Amino-6--5-phosphoribosylaminouracil  (cytosol)
   Genes: ribD [SAR11_RS05235]

9. pyrimidine phosphatase (rxn05039_c0), EC 3.1.3.-, 3.1.3.104
   H2O + 5-Amino-6--5-phosphoribitylaminouracil => Phosphate + 4--1-D-Ribitylamino-5-aminouracil  (cytosol)